EMBL GEMs Clostridium thermoalcaliphilum DSM 7309: Pyrimidine metabolism
Organism: Clostridium thermoalcaliphilum DSM 7309
4 reactions and 4 genes.
The model file names no subsystems; reactions are grouped by the subsystem or pathway that their identifiers have in BiGG, VMH, KEGG or MetaCyc, so a group may be only a fragment of its pathway.

1. DCMP deaminase, EC 3.5.4.12
   DCMP + H+ + H2O ⇌ DUMP + Ammonium  (cytosol)
   Genes: WP_079412822.1

2. Pyrimidine-nucleoside phosphorylase (cytosine), EC 2.4.2.2
   Cytosine + Alpha-D-Ribose 1-phosphate → Cytidine + Phosphate  (cytosol)
   Genes: WP_079410411.1

3. ITP:cytidine 5'-phosphotransferase, EC 2.7.1.48
   Cytidine + ITP → CMP + H+ + IDP  (cytosol)
   Genes: WP_079411071.1

4. Uridine kinase (ITP:Uridine), EC 2.7.1.48
   ITP + Uridine → H+ + IDP + UMP  (cytosol)
   Genes: WP_079411071.1 or WP_079412233.1

Genes: WP_079412822.1, WP_079411071.1, WP_079410411.1, WP_079412233.1